A KEGG organism pathway
Organism: Mycoplasma parvum (Prokaryotes > Bacteria > Mycoplasmatota > Mycoplasma)
Projected from a reference pathway through KEGG orthologs, so not all of it need apply to this organism.
Only part of this genome's gene assignments is listed here.

Reactions:
D-Glucose 6-phosphate <=> D-Fructose 6-phosphate (R00771, EC 5.3.1.9). Catalysed by glucose-6-phosphate isomerase: PRV_00070.
alpha,alpha-Trehalose => alpha,alpha'-Trehalose 6-phosphate. alpha,alpha-Trehalose + Protein N(pi)-phospho-L-histidine <=> alpha,alpha'-Trehalose 6-phosphate + Protein histidine (R02780, EC 2.7.1.201). Catalysed by sugar PTS system EIIA component: PRV_00055.
Maltose => Maltose 6'-phosphate. Protein N(pi)-phospho-L-histidine + Maltose <=> Protein histidine + Maltose 6'-phosphate (R04111, EC 2.7.1.208). Catalysed by sugar PTS system EIIA component: PRV_00055.

The pathway described above: Starch and sucrose metabolism - Mycoplasma parvum
KEGG pathway mpv00500
Class: Metabolism > Carbohydrate metabolism
